KBase model GCF_000306765.2: Valine, leucine and isoleucine degradation
Organism: Haloferax mediterranei ATCC 33500
18 reactions and 24 genes.
The model file names no subsystems; reactions are grouped by the subsystem or pathway that their identifiers have in BiGG, VMH, KEGG or MetaCyc, so a group may be only a fragment of its pathway.

1. (2S,3S)-3-hydroxy-2-methylbutanoyl-CoA:NAD+ oxidoreductase, EC 1.1.1.178, 1.1.1.35
   NAD + 2-methyl-3-hydroxy-butyryl-CoA <-> NADH + H+ + 2-Methylacetoacetyl-CoA  (cytosol)
   Genes: HFX_RS07385 and HFX_RS09400 and HFX_RS18395 and HFX_RS07155 and HFX_RS14950
   KEGG R04203

2. acetyl-CoA:propanoyl-CoA 2-C-acetyltransferase, EC 2.3.1.16, 2.3.1.9
   Acetyl-CoA + Propionyl-CoA <-> CoA + 2-Methylacetoacetyl-CoA  (cytosol)
   Genes: HFX_RS16840 and HFX_RS16890 and HFX_RS13465 and HFX_RS10275 and HFX_RS17055 and HFX_RS18400 and HFX_RS03900 and HFX_RS04985
   KEGG R00927

3. L-Isoleucine:2-oxoglutarate aminotransferase, EC 2.6.1.42
   2-Oxoglutarate + L-Isoleucine <-> L-Glutamate + 3MOP  (cytosol)
   Genes: HFX_RS01530
   KEGG R02199

4. L-Valine:2-oxoglutarate aminotransferase, EC 2.6.1.42, 2.6.1.6
   2-Oxoglutarate + L-Valine <-> L-Glutamate + 3-Methyl-2-oxobutanoate  (cytosol)
   Genes: HFX_RS01530
   KEGG R01214

5. L-Leucine:2-oxoglutarate aminotransferase, EC 2.6.1.42, 2.6.1.6, 2.6.1.67
   2-Oxoglutarate + L-Leucine <-> L-Glutamate + 4MOP  (cytosol)
   Genes: HFX_RS01530
   KEGG R01090

6. rxn07432, EC 1.2.4.4
   TPP + H+ + 4MOP -> CO2 + 3-Methyl-1-hydroxybutyl-TPP  (cytosol)
   Genes: pdhA and HFX_RS16985
   KEGG R07601

7. rxn07433, EC 1.2.4.4
   Lipoamide + 3-Methyl-1-hydroxybutyl-TPP <-> TPP + S-(3-Methylbutanoyl)-dihydrolipoamide-E  (cytosol)
   Genes: pdhA and HFX_RS16985
   KEGG R07602

8. rxn07431, EC 1.2.4.4
   Lipoamide + 2-Methyl-1-hydroxypropyl-TPP <-> TPP + S-(2-Methylpropionyl)-dihydrolipoamide  (cytosol)
   Genes: pdhA and HFX_RS16985
   KEGG R07600

9. rxn07434, EC 1.2.4.4
   TPP + H+ + 3MOP -> CO2 + 2-Methyl-1-hydroxybutyl-TPP  (cytosol)
   Genes: pdhA and HFX_RS16985
   KEGG R07603

10. rxn07435, EC 1.2.4.4
   Lipoamide + 2-Methyl-1-hydroxybutyl-TPP <-> TPP + S-(2-Methylbutanoyl)-dihydrolipoamide-E  (cytosol)
   Genes: pdhA and HFX_RS16985
   KEGG R07604

11. rxn07430, EC 1.2.4.4
   TPP + H+ + 3-Methyl-2-oxobutanoate -> CO2 + 2-Methyl-1-hydroxypropyl-TPP  (cytosol)
   Genes: pdhA and HFX_RS16985
   KEGG R07599

12. (S)-2-methylbutanoyl-CoA:enzyme N6-(dihydrolipoyl)lysine S-(2-methylbutanoyl)transferase, EC 2.3.1.168
   CoA + S-(2-Methylbutanoyl)-dihydrolipoamide-E -> Dihydrolipoamide + 2-Methylbutyryl-CoA  (cytosol)
   KEGG R03174

13. (S)-3-Hydroxyisobutyryl-CoA hydro-lyase, EC 4.2.1.17
   H2O + Methacrylyl-CoA <-> (S)-3-Hydroxyisobutyryl-CoA  (cytosol)
   Genes: HFX_RS07460 and HFX_RS18390 and HFX_RS13670 and HFX_RS18505 and HFX_RS07155
   KEGG R04224

14. (2S,3S)-3-Hydroxy-2-methylbutanoyl-CoA hydro-liase, EC 4.2.1.17
   2-methyl-3-hydroxy-butyryl-CoA <-> H2O + Tiglyl-CoA  (cytosol)
   Genes: HFX_RS07460 and HFX_RS18390 and HFX_RS13670 and HFX_RS18505 and HFX_RS07155
   KEGG R04204

15. (R)-Methylmalonyl-CoA CoA-carbonylmutase, EC 5.4.99.2
   L-methylmalonyl-CoA <-> Succinyl-CoA  (cytosol)
   Genes: HFX_RS03880 and HFX_RS07120 and HFX_RS04200
   KEGG R00833

16. 3-Methylcrotonoyl-CoA:carbon-dioxide ligase (ADP-forming), EC 6.4.1.4
   ATP + H2CO3 + Dimethylacryloyl-CoA <-> ADP + Phosphate + H+ + 3-Methylglutaconyl-CoA  (cytosol)
   Genes: HFX_RS07400
   KEGG R04138

17. (S)-3-Hydroxy-3-methylglutaryl-CoA hydro-lyase (trans-3-methylglutaconyl-CoA-forming), EC 4.2.1.18
   HMG-CoA -> H2O + 3-Methylglutaconyl-CoA  (cytosol)
   KEGG R02085

18. 3-Methylbutanoyl-CoA:(acceptor) 2,3-oxidoreductase, EC 1.3.8.4, 1.3.99.10, 1.3.99.3
   FADH2 + Dimethylacryloyl-CoA -> FAD + H+ + Isovaleryl-CoA  (cytosol)
   KEGG R04095